# Pyrimidine metabolism - Rhinopithecus bieti (black snub-nosed monkey)
KEGG pathway rbb00240
Organism: Rhinopithecus bieti (black snub-nosed monkey) (Eukaryotes > Animals > Mammals > Primates)
Projected from a reference pathway through KEGG orthologs, so not all of it need apply to this organism.
Class: Metabolism > Nucleotide metabolism

## Pyrimidine degradation, uracil => beta-alanine, thymine => 3-aminoisobutanoate (module M00046, complete in this genome)
Step 1: Uracil <=> 5,6-Dihydrouracil. 5,6-Dihydrouracil + NADP+ <=> Uracil + NADPH + H+ (R00978, EC 1.3.1.2). Catalysed by dihydropyrimidine dehydrogenase (NADP+): DPYD (108514391).
Step 2: 5,6-Dihydrouracil <=> 3-Ureidopropionate. 5,6-Dihydrouracil + H2O <=> 3-Ureidopropionate (R02269, EC 3.5.2.2). Catalysed by dihydropyrimidinase: DPYS (108537598).
Step 3: 3-Ureidopropionate => beta-Alanine. 3-Ureidopropionate + H2O <=> beta-Alanine + CO2 + Ammonia (R00905, EC 3.5.1.6). Catalysed by beta-ureidopropionase: UPB1 (108540663).
Step 4: New starting compound: Thymine <=> (R)-5,6-Dihydrothymine. (R)-5,6-Dihydrothymine + NADP+ <=> Thymine + NADPH + H+ (R01415, EC 1.3.1.2). Catalysed by dihydropyrimidine dehydrogenase (NADP+): DPYD.
Step 5: (R)-5,6-Dihydrothymine <=> (R)-3-Ureidoisobutyrate. (R)-5,6-Dihydrothymine + H2O <=> (R)-3-Ureidoisobutyrate (R03055, EC 3.5.2.2). Catalysed by dihydropyrimidinase: DPYS.
Step 6: (R)-3-Ureidoisobutyrate => (R)-3-Amino-2-methylpropanoate. (R)-3-Ureidoisobutyrate + H2O <=> (R)-3-Amino-2-methylpropanoate + CO2 + Ammonia (R04666, EC 3.5.1.6). Catalysed by beta-ureidopropionase: UPB1.

## Pyrimidine deoxyribonucleotide biosynthesis, UDP => dTTP (module M00938, complete in this genome)
Step 1: UDP => dUDP. dUDP + Thioredoxin disulfide + H2O <=> Thioredoxin + UDP (R02018, EC 1.17.4.1). Catalysed by ribonucleoside-diphosphate reductase subunit M1: RRM1 (108543724); ribonucleoside-diphosphate reductase subunit M2: RRM2 (108516338), RRM2B (108520195).
Step 2: dUDP <=> dUTP. ATP + dUDP <=> ADP + dUTP (R02331, EC 2.7.4.6). Catalysed by nucleoside-diphosphate kinase: 108516462, NME1 (108516463), NME6 (108517656), NME3 (108519385), NME4 (108521130), 108522596, NME7 (108527280), 108531926; adenylate/nucleoside-diphosphate kinase: AK9 (108540528).
Step 3: dUTP => dUMP. dUTP + H2O <=> dUMP + Diphosphate (R02100, EC 3.6.1.23). Catalysed by dUTP diphosphatase: DUT (108530110).
Step 4: dUMP => dTMP. dUMP + 5,10-Methylenetetrahydrofolate <=> Dihydrofolate + dTMP (R02101, EC 2.1.1.45). Catalysed by thymidylate synthase: TYMS (108530570).
Step 5: dTMP => dTDP. ATP + dTMP <=> ADP + dTDP (R02094, EC 2.7.4.9). Catalysed by dTMP kinase: DTYMK (108528712).
Step 6: dTDP <=> dTTP. ATP + dTDP <=> ADP + dTTP (R02093, EC 2.7.4.6). Catalysed by nucleoside-diphosphate kinase: 108516462, NME1, NME6, NME3, NME4, 108522596, NME7, 108531926; adenylate/nucleoside-diphosphate kinase: AK9.

## Pyrimidine ribonucleotide biosynthesis, UMP => UDP/UTP,CDP/CTP (module M00052, complete in this genome)
Step 1: UMP <=> UDP. ATP + UMP <=> ADP + UDP (R00158, EC 2.7.4.14). Catalysed by UMP-CMP kinase: CMPK1 (108529614); UMP-CMP kinase 2, mitochondrial: CMPK2 (108545152).
Step 2: UDP <=> UTP. ATP + UDP <=> ADP + UTP (R00156, EC 2.7.4.6). Catalysed by nucleoside-diphosphate kinase: 108516462, NME1, NME6, NME3, NME4, 108522596, NME7, 108531926; adenylate/nucleoside-diphosphate kinase: AK9.
Step 3: UTP => CTP. ATP + UTP + Ammonia <=> ADP + Orthophosphate + CTP (R00571, EC 6.3.4.2). Catalysed by CTP synthase: CTPS2 (108523659), CTPS1 (108530389). Alternatively: ATP + UTP + L-Glutamine + H2O <=> ADP + Orthophosphate + CTP + L-Glutamate (R00573, EC 6.3.4.2). Catalysed by CTP synthase: CTPS2, CTPS1.
Step 4: CTP <=> CDP. ATP + CDP <=> ADP + CTP (R00570, EC 2.7.4.6). Catalysed by nucleoside-diphosphate kinase: 108516462, NME1, NME6, NME3, NME4, 108522596, NME7, 108531926; adenylate/nucleoside-diphosphate kinase: AK9.

## Deoxyribonucleotide biosynthesis, ADP/GDP/CDP/UDP => dATP/dGTP/dCTP/dUTP (module M00053, complete in this genome)
Step 1: ADP => dADP. dADP + Thioredoxin disulfide + H2O <=> Thioredoxin + ADP (R02017, EC 1.17.4.1). Catalysed by ribonucleoside-diphosphate reductase subunit M1: RRM1; ribonucleoside-diphosphate reductase subunit M2: RRM2, RRM2B.
Step 2: dADP => dATP. ATP + dADP <=> ADP + dATP (R01137, EC 2.7.4.6). Catalysed by nucleoside-diphosphate kinase: 108516462, NME1, NME6, NME3, NME4, 108522596, NME7, 108531926; adenylate/nucleoside-diphosphate kinase: AK9.
Step 3: New starting compound: GDP => dGDP. dGDP + Thioredoxin disulfide + H2O <=> GDP + Thioredoxin (R02019, EC 1.17.4.1). Catalysed by ribonucleoside-diphosphate reductase subunit M1: RRM1; ribonucleoside-diphosphate reductase subunit M2: RRM2, RRM2B.
Step 4: dGDP => dGTP. ATP + dGDP <=> ADP + dGTP (R01857, EC 2.7.4.6). Catalysed by nucleoside-diphosphate kinase: 108516462, NME1, NME6, NME3, NME4, 108522596, NME7, 108531926; adenylate/nucleoside-diphosphate kinase: AK9.
Step 5: New starting compound: CDP => dCDP. dCDP + Thioredoxin disulfide + H2O <=> Thioredoxin + CDP (R02024, EC 1.17.4.1). Catalysed by ribonucleoside-diphosphate reductase subunit M1: RRM1; ribonucleoside-diphosphate reductase subunit M2: RRM2, RRM2B.
Step 6: dCDP <=> dCTP. ATP + dCDP <=> ADP + dCTP (R02326, EC 2.7.4.6). Catalysed by nucleoside-diphosphate kinase: 108516462, NME1, NME6, NME3, NME4, 108522596, NME7, 108531926; adenylate/nucleoside-diphosphate kinase: AK9.
Step 7: New starting compound: UDP => dUDP. Reaction R02018 (RRM1, RRM2, RRM2B), as in step 1 of module M00938.
Step 8: dUDP <=> dUTP. Reaction R02331 (108516462, NME1, NME6, NME3, NME4, 108522596, NME7, 108531926, AK9), as in step 2 of module M00938.

## De novo pyrimidine biosynthesis, glutamine (+ PRPP) => UMP (module M00051, partly present)
Step 1: L-Glutamine => Carbamoyl phosphate. 2 ATP + L-Glutamine + HCO3- + H2O <=> 2 ADP + Orthophosphate + L-Glutamate + Carbamoyl phosphate (R00575, EC 6.3.5.5). Catalysed by carbamoyl-phosphate synthase / aspartate carbamoyltransferase / dihydroorotase: CAD (108532706).
Step 2: Carbamoyl phosphate => N-Carbamoyl-L-aspartate. Carbamoyl phosphate + L-Aspartate <=> Orthophosphate + N-Carbamoyl-L-aspartate (R01397, EC 2.1.3.2). Catalysed by carbamoyl-phosphate synthase / aspartate carbamoyltransferase / dihydroorotase: CAD.
Step 3: N-Carbamoyl-L-aspartate <=> (S)-Dihydroorotate. (S)-Dihydroorotate + H2O <=> N-Carbamoyl-L-aspartate (R01993, EC 3.5.2.3). Catalysed by carbamoyl-phosphate synthase / aspartate carbamoyltransferase / dihydroorotase: CAD.
Step 4: (S)-Dihydroorotate <=> Orotate. (S)-Dihydroorotate + Quinone <=> Orotate + Hydroquinone (R01868, EC 1.3.5.2). Catalysed by dihydroorotate dehydrogenase: DHODH (108529171).
Step 5: Orotate + 5-Phospho-alpha-D-ribose 1-diphosphate <=> Orotidine 5'-phosphate. Orotidine 5'-phosphate + Diphosphate <=> Orotate + 5-Phospho-alpha-D-ribose 1-diphosphate (R01870, EC 2.4.2.10). Catalysed by uridine monophosphate synthetase: UMPS (108517421).
Step 6: Orotidine 5'-phosphate => UMP. Orotidine 5'-phosphate <=> UMP + CO2 (R00965, EC 4.1.1.23). Catalysed by uridine monophosphate synthetase: UMPS.

## Further reactions
  UMP => Uridine. UMP + H2O <=> Uridine + Orthophosphate (R00963, EC 3.1.3.5). Catalysed by 5'-nucleotidase: NT5C2 (108515104), NT5C1A (108517061), NT5C1B (108529250), NT5C (108537382), NT5DC4 (108541800); 5'-nucleotidase: NT5E (108542804).
  Uridine => UMP. ATP + Uridine <=> ADP + UMP (R00964, EC 2.7.1.48). Catalysed by uridine kinase: UCK1 (108513933), UCKL1 (108535327).
  Uridine => UMP. UTP + Uridine <=> UDP + UMP (R00967). Catalysed by uridine kinase: UCK1, UCKL1.
  Uridine => UMP. GTP + Uridine <=> GDP + UMP (R00968, EC 2.7.1.48). Catalysed by uridine kinase: UCK1, UCKL1.
  Uridine => UMP. ITP + Uridine <=> IDP + UMP (R00970). Catalysed by uridine kinase: UCK1, UCKL1.
  Uridine <=> Uracil. Uridine + Orthophosphate <=> Uracil + alpha-D-Ribose 1-phosphate (R01876, EC 2.4.2.3). Catalysed by uridine phosphorylase: UPP1 (108527357), UPP2 (108544123).
  Uridine => UMP. dGTP + Uridine <=> dGDP + UMP (R01880). Catalysed by uridine kinase: UCK1, UCKL1.
  Uridine => UMP. dTTP + Uridine <=> dTDP + UMP (R02097). Catalysed by uridine kinase: UCK1, UCKL1.
  Uridine => UMP. dCTP + Uridine <=> dCDP + UMP (R02327). Catalysed by uridine kinase: UCK1, UCKL1.
  Uridine => UMP. dUTP + Uridine <=> dUDP + UMP (R02332). Catalysed by uridine kinase: UCK1, UCKL1.
  UDP => UMP. UDP + H2O <=> UMP + Orthophosphate (R00155, EC 3.6.1.5, 3.6.1.6). Catalysed by apyrase: ENTPD3 (108513116), ENTPD8 (108542831), ENTPD1 (108543811); ectonucleoside triphosphate diphosphohydrolase 5/6: ENTPD6 (108522410), ENTPD5 (108534899); soluble calcium-activated nucleotidase 1: CANT1 (108534172); ectonucleoside triphosphate diphosphohydrolase 4: ENTPD4 (108537903).
  dUMP => dUDP. ATP + dUMP <=> ADP + dUDP (R02098, EC 2.7.4.9). Catalysed by dTMP kinase: DTYMK.
  dUMP => Deoxyuridine. dUMP + H2O <=> Deoxyuridine + Orthophosphate (R02102, EC 3.1.3.5, 3.1.3.89). Catalysed by 5'-nucleotidase: NT5C2, NT5C1A, NT5C1B, NT5C, NT5DC4; 5'-deoxynucleotidase: HDDC2 (108522664); 5'-nucleotidase: NT5E.
  Deoxyuridine => dUMP. ATP + Deoxyuridine <=> ADP + dUMP (R02099, EC 2.7.1.21). Catalysed by thymidine kinase: TK2 (108520742), TK1 (108534187).
  Deoxyuridine <=> Uracil. Deoxyuridine + Orthophosphate <=> Uracil + 2-Deoxy-D-ribose 1-phosphate (R02484, EC 2.4.2.3, 2.4.2.4). Catalysed by uridine phosphorylase: UPP1, UPP2; thymidine phosphorylase: TYMP (108539414).
  dTMP => Thymidine. dTMP + H2O <=> Thymidine + Orthophosphate (R01569, EC 3.1.3.5, 3.1.3.89). Catalysed by 5'-nucleotidase: NT5C2, NT5C1A, NT5C1B, NT5C, NT5DC4; 5'-deoxynucleotidase: HDDC2; 5'-nucleotidase: NT5E.
  Thymidine => dTMP. ATP + Thymidine <=> ADP + dTMP (R01567, EC 2.7.1.21). Catalysed by thymidine kinase: TK2, TK1.
  Thymidine <=> Thymine + 2-Deoxy-D-ribose 1-phosphate. Thymidine + Orthophosphate <=> Thymine + 2-Deoxy-D-ribose 1-phosphate (R01570, EC 2.4.2.4). Catalysed by thymidine phosphorylase: TYMP.
  dTDP => dTMP. dTDP + H2O <=> dTMP + Orthophosphate (R02092, EC 3.6.1.5). Catalysed by apyrase: ENTPD3, ENTPD8, ENTPD1.
  dTTP => dTDP. dTTP + H2O <=> dTDP + Orthophosphate (R02095, EC 3.6.1.5). Catalysed by apyrase: ENTPD3, ENTPD8, ENTPD1.
  dTTP => dTMP. dTTP + H2O <=> dTMP + Diphosphate (R11323, EC 3.6.1.9). Catalysed by ectonucleotide pyrophosphatase/phosphodiesterase family member 1/3: ENPP1 (108515699), ENPP3 (108515701).
  UTP => UDP. UTP + H2O <=> UDP + Orthophosphate (R00159, EC 3.6.1.5). Catalysed by apyrase: ENTPD3, ENTPD8, ENTPD1.
  UTP => UMP. UTP + H2O <=> UMP + Diphosphate (R00662, EC 3.6.1.9). Catalysed by ectonucleotide pyrophosphatase/phosphodiesterase family member 1/3: ENPP1, ENPP3.
  CTP => CMP. CTP + H2O <=> CMP + Diphosphate (R00515, EC 3.6.1.9). Catalysed by ectonucleotide pyrophosphatase/phosphodiesterase family member 1/3: ENPP1, ENPP3.
  Cytidine => CMP. ATP + Cytidine <=> ADP + CMP (R00513, EC 2.7.1.48). Catalysed by uridine kinase: UCK1, UCKL1.
  CMP => Cytidine. CMP + H2O <=> Cytidine + Orthophosphate (R00511, EC 3.1.3.5, 3.1.3.91). Catalysed by 5'-nucleotidase: NT5C2, NT5C1A, NT5C1B, NT5C, NT5DC4; 5'-nucleotidase: NT5E; 7-methylguanosine nucleotidase: NT5C3A (108523889), NT5C3B (108534666).
  Cytidine => CMP. UTP + Cytidine <=> UDP + CMP (R00516). Catalysed by uridine kinase: UCK1, UCKL1.
  CMP <=> CDP. ATP + CMP <=> ADP + CDP (R00512, EC 2.7.4.14). Catalysed by UMP-CMP kinase: CMPK1; UMP-CMP kinase 2, mitochondrial: CMPK2.
  CDP => CMP. CDP + H2O <=> CMP + Orthophosphate (R00514, EC 3.6.1.5). Catalysed by apyrase: ENTPD3, ENTPD8, ENTPD1.
  dCTP => dCMP. dCTP + H2O <=> dCMP + Diphosphate (R01668, EC 3.6.1.12). Catalysed by dCTP diphosphatase: DCTPP1 (108535403).
  dCMP => dUMP. dCMP + H2O <=> dUMP + Ammonia (R01663, EC 3.5.4.12). Catalysed by dCMP deaminase: DCTD (108516747).
  dCMP => Deoxycytidine. dCMP + H2O <=> Deoxycytidine + Orthophosphate (R01664, EC 3.1.3.5, 3.1.3.89). Catalysed by 5'-nucleotidase: NT5C2, NT5C1A, NT5C1B, NT5C, NT5DC4; 5'-deoxynucleotidase: HDDC2; 5'-nucleotidase: NT5E.
  Deoxycytidine => dCMP. ATP + Deoxycytidine <=> ADP + dCMP (R01666, EC 2.7.1.74). Catalysed by deoxycitidine/deoxyadenosine/deoxyguanosine kinase: DCK (108534027).
  dCMP <=> dCDP. ATP + dCMP <=> ADP + dCDP (R01665, EC 2.7.4.14). Catalysed by UMP-CMP kinase: CMPK1; UMP-CMP kinase 2, mitochondrial: CMPK2.
  2'-Deoxy-5-hydroxymethylcytidine-5'-diphosphate => 2'-Deoxy-5-hydroxymethylcytidine-5'-triphosphate. 2'-Deoxy-5-hydroxymethylcytidine-5'-diphosphate + ATP <=> 2'-Deoxy-5-hydroxymethylcytidine-5'-triphosphate + ADP (R00139, EC 2.7.4.6). Catalysed by nucleoside-diphosphate kinase: 108516462, NME1, NME6, NME3, NME4, 108522596, NME7, 108531926.
  Deoxycytidine => Deoxyuridine. Deoxycytidine + H2O <=> Deoxyuridine + Ammonia (R02485, EC 3.5.4.5). Catalysed by cytidine deaminase: CDA (108515302); cytidine deaminase: CDADC1 (108530738).
  Cytidine => CMP. GTP + Cytidine <=> GDP + CMP (R00517, EC 2.7.1.48). Catalysed by uridine kinase: UCK1, UCKL1.
  Cytidine => CMP. dATP + Cytidine <=> dADP + CMP (R01548). Catalysed by uridine kinase: UCK1, UCKL1.
  Cytidine => Uridine. Cytidine + H2O <=> Uridine + Ammonia (R01878, EC 3.5.4.5). Catalysed by cytidine deaminase: CDA; cytidine deaminase: CDADC1.
  Cytidine => CMP. dGTP + Cytidine <=> dGDP + CMP (R02091). Catalysed by uridine kinase: UCK1, UCKL1.
  Cytidine => CMP. dCTP + Cytidine <=> dCDP + CMP (R02371). Catalysed by uridine kinase: UCK1, UCKL1.
  Cytidine => CMP. dUTP + Cytidine <=> dUDP + CMP (R02372). Catalysed by uridine kinase: UCK1, UCKL1.
  CTP => CDP. CTP + H2O <=> CDP + Orthophosphate (R00569, EC 3.6.1.5). Catalysed by apyrase: ENTPD3, ENTPD8, ENTPD1.
  P1,P4-Bis(5'-uridyl) tetraphosphate => UTP. P1,P4-Bis(5'-uridyl) tetraphosphate + H2O <=> UTP + UMP (R00969, EC 3.6.1.17). Catalysed by bis(5'-nucleosidyl)-tetraphosphatase: NUDT2 (108542177).

## Modules complete in this genome
  Pyrimidine degradation, uracil => beta-alanine, thymine => 3-aminoisobutanoate (M00046)
  Pyrimidine ribonucleotide biosynthesis, UMP => UDP/UTP,CDP/CTP (M00052)
  Deoxyribonucleotide biosynthesis, ADP/GDP/CDP/UDP => dATP/dGTP/dCTP/dUTP (M00053)
  Pyrimidine deoxyribonucleotide biosynthesis, UDP => dTTP (M00938)
